Target: C6orf15
Organism: Homo sapiens
Evidence: text mining, prediction, high-throughput screens or automatic expansion of pathway diagrams; not curated as such by hand
Identifier: Q6UXA7
Protein name: Uncharacterized protein C6orf15

Text-mined or predicted regulation:
- Transcription factors without a cited paper, each regulates transcription of C6orf15: CTCF, PRDM14 [PAZAR, DoRothEA confidence D]